Glycerophospholipid metabolism in Candidatus Neoehrlichia procyonis str. RAC413

Class: Membrane lipid metabolism. Proteins placed by automatic annotation (unreviewed entries).

Member: glycerol-3-phosphate dehydrogenase [NAD(P)(+)] (EC 1.1.1.94); glycerol-3-phosphate dehydrogenase (NAD(+)) (EC 1.1.1.8). Genes: gpsA (NLO413_0500, A0A0F3NQG4)
  sn-glycerol 3-phosphate + NAD(+) = dihydroxyacetone phosphate + NADH + H(+) [RHEA:11092]
  sn-glycerol 3-phosphate + NADP(+) = dihydroxyacetone phosphate + NADPH + H(+) [RHEA:11096]
